N(7)-methylguanine-tRNA biosynthesis in Xylanibacter rarus

Class: tRNA modification. Proteins placed by automatic annotation (unreviewed entries).

Member: tRNA (guanine(46)-N(7))-methyltransferase (EC 2.1.1.33). Genes: trmB (ACU52_01590, A0A8E1QZV1)
  guanosine(46) in tRNA + S-adenosyl-L-methionine = N(7)-methylguanosine(46) in tRNA + S-adenosyl-L-homocysteine [RHEA:42708]
